Organism: Pseudoprevotella muciniphila E39, genome GCF_003265305.2 (Bacteroidota); 4 of 8 orthologous groups of one pathway present.

- PdxB, 4-phosphoerythronate dehydrogenase (COG1052; EC 1.1.1.290): C7Y71_RS00530 (WP_226943493.1, 318 aa)
- dxs, Deoxyxylulose-5-phosphate synthase (COG1154; EC 2.2.1.7): C7Y71_RS04130 (WP_111898519.1, 630 aa)
- pdxA, 4-hydroxy-L-threonine phosphate dehydrogenase PdxA (COG1995; EC 1.1.1.262): C7Y71_RS02430 (WP_111898935.1, 383 aa)
- pdxJ, Pyridoxine 5'-phosphate synthase PdxJ (COG0854; EC 2.6.99.2): C7Y71_RS01950 (WP_111897741.1, 237 aa)
Not found in this genome: pdxK (COG2240), pdxH (COG0259), SNZ1 (COG0214), SNZ2 (COG0311)

Pathway or system: Pyridoxal phosphate biosynthesis.
